AMP biosynthesis via salvage pathway in Ilumatobacter fluminis

Class: Purine metabolism. Proteins placed by automatic annotation (unreviewed entries).

Sub-pathway: AMP from ADP
Step 1 of 1: adenylate kinase (EC 2.7.4.3). Genes: adk (BDK89_0922, A0A4R7HWA5), adk (BDK89_3144, A0A4R7I2W9)
  AMP + ATP = 2 ADP [RHEA:12973]

Sub-pathway: AMP from adenine
Step 1 of 1: adenine phosphoribosyltransferase (EC 2.4.2.7). Genes: apt (BDK89_2165, A0A4R7I0H4)
  AMP + diphosphate = 5-phospho-alpha-D-ribose 1-diphosphate + adenine [RHEA:16609]
